# Galactose metabolism - Hymenobacter cellulosivorans
KEGG pathway hcf00052
Organism: Hymenobacter cellulosivorans (Prokaryotes > Bacteria > Bacteroidota > Hymenobacter)
Derived from the reference map by orthology, which does not show that the pathway is active here.
Class: Metabolism > Carbohydrate metabolism

[Galactose degradation, Leloir pathway, galactose => alpha-D-glucose-1P (module M00632, complete in this genome)]
(1) D-Galactose <=> alpha-D-Galactose (R10619, EC 5.1.3.3). Catalysed by aldose 1-epimerase: MUN80_09265, MUN80_14365.
(2) alpha-D-Galactose => alpha-D-Galactose 1-phosphate. ATP + alpha-D-Galactose <=> ADP + alpha-D-Galactose 1-phosphate (R01092, EC 2.7.1.6). Catalysed by galactokinase: galK (MUN80_04010).
(3) alpha-D-Galactose 1-phosphate + UDP-glucose <=> UDP-alpha-D-galactose + D-Glucose 1-phosphate. UDP-glucose + alpha-D-Galactose 1-phosphate <=> D-Glucose 1-phosphate + UDP-alpha-D-galactose (R00955, EC 2.7.7.12). Catalysed by UDPglucose--hexose-1-phosphate uridylyltransferase: MUN80_11750.
(4) UDP-alpha-D-galactose <=> UDP-glucose. UDP-glucose <=> UDP-alpha-D-galactose (R00291, EC 5.1.3.2). Catalysed by UDP-glucose 4-epimerase: galE (MUN80_05715).

[Further reactions]
UDP-alpha-D-galactose <=> UDP-alpha-D-galactofuranose (R00505, EC 5.4.99.9). Catalysed by UDP-galactopyranose mutase: glf (MUN80_00705).
D-Galactonate => 2-Dehydro-3-deoxy-D-galactonate. D-Galactonate <=> 2-Dehydro-3-deoxy-D-galactonate + H2O (R03033, EC 4.2.1.6). Catalysed by galactonate dehydratase: dgoD (MUN80_13540).
2-Dehydro-3-deoxy-D-galactonate => 2-Dehydro-3-deoxy-6-phospho-D-galactonate. ATP + 2-Dehydro-3-deoxy-D-galactonate <=> ADP + 2-Dehydro-3-deoxy-6-phospho-D-galactonate (R03387, EC 2.7.1.58). Catalysed by 2-dehydro-3-deoxygalactonokinase: MUN80_13535.
D-Tagatose 6-phosphate <=> D-Tagatose 1,6-bisphosphate. D-Tagatose 6-phosphate + ATP <=> D-Tagatose 1,6-bisphosphate + ADP (R03236, EC 2.7.1.11). Catalysed by 6-phosphofructokinase 1: pfkA (MUN80_20835); 6-phosphofructokinase 2: MUN80_08470.
D-Tagatose 6-phosphate <=> D-Tagatose 1,6-bisphosphate. CTP + D-Tagatose 6-phosphate <=> CDP + D-Tagatose 1,6-bisphosphate (R03237, EC 2.7.1.11). Catalysed by 6-phosphofructokinase 1: pfkA; 6-phosphofructokinase 2: MUN80_08470.
D-Tagatose 6-phosphate <=> D-Tagatose 1,6-bisphosphate. UTP + D-Tagatose 6-phosphate <=> UDP + D-Tagatose 1,6-bisphosphate (R03238, EC 2.7.1.11). Catalysed by 6-phosphofructokinase 1: pfkA; 6-phosphofructokinase 2: MUN80_08470.
D-Tagatose 6-phosphate <=> D-Tagatose 1,6-bisphosphate. ITP + D-Tagatose 6-phosphate <=> IDP + D-Tagatose 1,6-bisphosphate (R03239, EC 2.7.1.11). Catalysed by 6-phosphofructokinase 1: pfkA; 6-phosphofructokinase 2: MUN80_08470.
Lactose => alpha-D-Glucose + D-Galactose. Lactose + H2O <=> alpha-D-Glucose + D-Galactose (R01678, EC 3.2.1.23). Catalysed by beta-galactosidase: MUN80_04165, MUN80_08920, MUN80_08925, MUN80_15310, MUN80_15315.
Galactan => D-Galactose. Galactan + H2O <=> D-Galactose + Galactan (R01105, EC 3.2.1.23). Catalysed by beta-galactosidase: MUN80_04165, MUN80_08920, MUN80_08925, MUN80_15310, MUN80_15315.
Sucrose => D-Glucose + D-Fructose. Sucrose + H2O <=> D-Fructose + D-Glucose (R00801, EC 3.2.1.20). Catalysed by alpha-glucosidase: MUN80_23420.
D-Glucose 1-phosphate <=> UDP-glucose. UTP + D-Glucose 1-phosphate <=> Diphosphate + UDP-glucose (R00289, EC 2.7.7.9). Catalysed by UTP--glucose-1-phosphate uridylyltransferase: MUN80_09100.
D-Glucose 1-phosphate <=> alpha-D-Glucose 6-phosphate (R00959, EC 5.4.2.2). Catalysed by phosphoglucomutase: MUN80_22100.

[Compounds on the reference map, across all species]
UDP-glucose; D-Glucose; UDP-alpha-D-galactose; D-Fructose 6-phosphate; Sucrose; D-Fructose; D-Glucose 1-phosphate; Glycerone phosphate; Glycerol; D-Glyceraldehyde 3-phosphate; D-Galactose; myo-Inositol; D-Mannose; Lactose; alpha-D-Glucose; alpha-D-Galactose 1-phosphate; Raffinose; D-Glyceraldehyde; alpha-D-Glucose 6-phosphate; D-Sorbitol; D-Tagatose; D-Galactonate; alpha-D-Galactose; D-Tagatose 6-phosphate; D-Galactose 6-phosphate; N-Acetyl-D-galactosamine; 2-Dehydro-3-deoxy-D-galactonate; alpha-D-Galactosyl-(1->3)-1D-myo-inositol; 2-Dehydro-3-deoxy-6-phospho-D-galactonate; Stachyose; Galactitol; D-Galactosamine; D-Galactono-1,5-lactone; D-Galactono-1,4-lactone; UDP-alpha-D-galactofuranose; D-Tagatose 1,6-bisphosphate; Lactose 6'-phosphate; Melibiitol; Epimelibiose; 3-beta-D-Galactosyl-sn-glycerol; Melibiose; D-Gal alpha 1->6D-Gal alpha 1->6D-Glucose; Galactan; Galactitol 1-phosphate; N-Acetyl-D-galactosamine 6-phosphate; D-Galactosamine 6-phosphate

[Modules complete in this genome]
Galactose degradation, Leloir pathway, galactose => alpha-D-glucose-1P (M00632)
UDP-Gal biosynthesis, Gal => UDP-Gal (M00554)
UDP-Galf biosynthesis, UDP-Glc => UDP-Galf (M01004)

[Related pathways]
Glycolysis / Gluconeogenesis; Pentose phosphate pathway; Pentose and glucuronate interconversions; Fructose and mannose metabolism; Amino sugar and nucleotide sugar metabolism
